Organism: Oxynema aestuarii AP17. Proteins placed by automatic annotation (unreviewed entries).

Sub-pathway: 2-oxobutanoate from L-threonine
Step 1 of 1: threonine ammonia-lyase (EC 4.3.1.19). Genes: ilvA (HCG48_16300, A0A6H1U0L7)
  L-threonine = 2-oxobutanoate + NH4(+) [RHEA:22108]

Sub-pathway: 2-oxobutanoate from pyruvate
Step 1 of 3: (R)-citramalate synthase (EC 2.3.3.21). Genes: cimA (HCG48_18420, A0A6H1U6N8)
  pyruvate + acetyl-CoA + H2O = (3R)-citramalate + CoA + H(+) [RHEA:19045]

Sub-pathway: L-isoleucine from 2-oxobutanoate
Step 1 of 4: acetolactate synthase (EC 2.2.1.6). Genes: ilvN (HCG48_08260, A0A6H1TVI6), ilvB (HCG48_10610, A0A6H1TWK6)
  2 pyruvate + H(+) = (2S)-2-acetolactate + CO2 [RHEA:25249]
Step 2 of 4: ketol-acid reductoisomerase (NADP(+)) (EC 1.1.1.86); ketol-acid reductoisomerase [NAD(P)(+)] (EC 1.1.1.383). Genes: ilvC (HCG48_07325, A0A6H1U4R9)
  (2R)-2,3-dihydroxy-3-methylbutanoate + NADP(+) = (2S)-2-acetolactate + NADPH + H(+) [RHEA:22068]
  (2R,3R)-2,3-dihydroxy-3-methylpentanoate + NADP(+) = (S)-2-ethyl-2-hydroxy-3-oxobutanoate + NADPH + H(+) [RHEA:13493]
Step 3 of 4: dihydroxy-acid dehydratase (EC 4.2.1.9). Genes: ilvD (HCG48_11250, A0A6H1TXC8)
  (2R)-2,3-dihydroxy-3-methylbutanoate = 3-methyl-2-oxobutanoate + H2O [RHEA:24809]
  (2R,3R)-2,3-dihydroxy-3-methylpentanoate = (S)-3-methyl-2-oxopentanoate + H2O [RHEA:27694]
Step 3 of 4: dihydroxy-acid dehydratase (EC 4.2.1.9). Genes: ilvD (HCG48_00070, A0A6H1U655)
  (2R,3R)-2,3-dihydroxy-3-methylpentanoate = (S)-3-methyl-2-oxopentanoate + H2O [RHEA:27694]
  (2R)-2,3-dihydroxy-3-methylbutanoate = 3-methyl-2-oxobutanoate + H2O [RHEA:24809]

Pathway: L-isoleucine biosynthesis (amino-acid biosynthesis) in Oxynema aestuarii AP17.
